Acetyl-CoA biosynthesis in Phaeodactylum tricornutum CCAP 1055/1

Class: Metabolic intermediate biosynthesis. Proteins placed by automatic annotation (unreviewed entries).

Sub-pathway: acetyl-CoA from acetate
Step 1 of 2: acetate kinase (EC 2.7.2.1). Genes: PHATRDRAFT_36256 (B7G0U3)
  acetate + ATP = acetyl phosphate + ADP [RHEA:11352]
